Lipid metabolism > glycerolipid biosynthesis > diacylglycerol > phosphatidate phosphatase (LPP-epsilon)
Oryza brachyantha, MapMan bin assignment (PLAZA 5.0)

Identifier: 5.2.2.4
Parent bin: Lipid metabolism > glycerolipid biosynthesis > diacylglycerol

Genes assigned to this bin (1):
- LOC102709812 (lipid phosphate phosphatase epsilon 1, chloroplastic-like)
